MapMan bin: Chromatin organisation > post-translational histone modification > histone lysine methylation > class-I histone methyltransferase activities > PRC2 histone methylation complex > VRN/FIS/EMF core subcomplexes > component FIE
Species: Setaria italica
Database: MapMan bin assignment (PLAZA 5.0)
Identifier: 12.3.3.2.1.1.2
Parent bin: Chromatin organisation > post-translational histone modification > histone lysine methylation > class-I histone methyltransferase activities > PRC2 histone methylation complex > VRN/FIS/EMF core subcomplexes

Genes assigned to this bin (3):
- Seita.6G071600
- Seita.6G072300
- Seita.6G072500
